Glycolysis in Klebsiella michiganensis KCTC 1686

Class: Carbohydrate degradation. Proteins placed by automatic annotation (unreviewed entries).

Sub-pathway: D-glyceraldehyde 3-phosphate and glycerone phosphate from D-glucose
Step 2 of 4: glucose-6-phosphate isomerase (EC 5.3.1.9). Genes: pgi (KOX_08170, A0A0H3H6T9)
  alpha-D-glucose 6-phosphate = beta-D-fructose 6-phosphate [RHEA:11816]
Step 3 of 4: 6-phosphofructokinase (EC 2.7.1.11). Genes: KOX_06965 (A0A0H3H433), pfkA (KOX_07260, A0A0H3H698)
  beta-D-fructose 6-phosphate + ATP = beta-D-fructose 1,6-bisphosphate + ADP + H(+) [RHEA:16109]
Step 4 of 4: fructose-bisphosphate aldolase (EC 4.1.2.13). Genes: KOX_02580 (A0A0H3H3Q7)
  beta-D-fructose 1,6-bisphosphate = D-glyceraldehyde 3-phosphate + dihydroxyacetone phosphate [RHEA:14729]

Sub-pathway: D-glyceraldehyde 3-phosphate from glycerone phosphate
Step 1 of 1: triose-phosphate isomerase (EC 5.3.1.1). Genes: tpiA (KOX_06045, A0A0H3H5Q0), tpiA (KOX_17440, A0A0H3HFF6)
  D-glyceraldehyde 3-phosphate = dihydroxyacetone phosphate [RHEA:18585]

Sub-pathway: pyruvate from D-glyceraldehyde 3-phosphate
Step 2 of 5: phosphoglycerate kinase (EC 2.7.2.3). Genes: pgk (KOX_02585, A0A0H3H1J0)
  (2R)-3-phosphoglycerate + ATP = (2R)-3-phospho-glyceroyl phosphate + ADP [RHEA:14801]
Step 3 of 5: phosphoglycerate mutase (2,3-diphosphoglycerate-dependent) (EC 5.4.2.11); phosphoglycerate mutase (2,3-diphosphoglycerate-independent) (EC 5.4.2.12). Genes: gpmI (KOX_05830, A0A0H3H389), gpmA (KOX_14765, A0A0H3HAU9), gpmB (KOX_10370, A0A0H3HBN3)
  (2R)-2-phosphoglycerate = (2R)-3-phosphoglycerate [RHEA:15901]
Step 4 of 5: phosphopyruvate hydratase (EC 4.2.1.11). Genes: eno (KOX_01140, A0A0H3H0H7)
  (2R)-2-phosphoglycerate = phosphoenolpyruvate + H2O [RHEA:10164]
Step 5 of 5: pyruvate kinase (EC 2.7.1.40). Genes: KOX_23870 (A0A0H3HDG8), KOX_22750 (A0A0H3HFM2)
  pyruvate + ATP = phosphoenolpyruvate + ADP + H(+) [RHEA:18157]
